MapMan bin: Solute transport > channels > AMT family > ammonium transporter (AMT2/3)
Species: Allium sativum
Database: MapMan bin assignment (PLAZA 5.0)
Identifier: 24.3.4.2
Parent bin: Solute transport > channels > AMT family

Genes assigned to this bin (11):
Asa0G03829 Asa0G04970 Asa3G00243 Asa3G00244 Asa3G01042 Asa3G03476 Asa3G04148 Asa3G04213 Asa3G04239 Asa6G00327 Asa7G05928
